Organism: Roseospira visakhapatnamensis. Proteins placed by automatic annotation (unreviewed entries).

Member: glycine hydroxymethyltransferase (EC 2.1.2.1); D-alanine 2-hydroxymethyltransferase (EC 2.1.2.7). Genes: glyA (GGD89_000436, A0A7W6W8G2)
  (6R)-5,10-methylene-5,6,7,8-tetrahydrofolate + glycine + H2O = (6S)-5,6,7,8-tetrahydrofolate + L-serine [RHEA:15481]
  (6R)-5,10-methylene-5,6,7,8-tetrahydrofolate + D-alanine + H2O = 2-methylserine + (6S)-5,6,7,8-tetrahydrofolate [RHEA:10064]
Member: methylenetetrahydrofolate reductase (NADH) (EC 1.5.1.54); methylenetetrahydrofolate reductase [NAD(P)H] (EC 1.5.1.20). Genes: GGD89_001038 (A0A7W6RBG6)
  (6S)-5-methyl-5,6,7,8-tetrahydrofolate + NAD(+) = (6R)-5,10-methylene-5,6,7,8-tetrahydrofolate + NADH + H(+) [RHEA:19821]
Member: methylenetetrahydrofolate dehydrogenase (NADP(+)) (EC 1.5.1.5); methenyltetrahydrofolate cyclohydrolase (EC 3.5.4.9). Genes: folD (GGD89_001508, A0A7W6RCG1)
  (6R)-5,10-methylene-5,6,7,8-tetrahydrofolate + NADP(+) = (6R)-5,10-methenyltetrahydrofolate + NADPH [RHEA:22812]
  (6R)-5,10-methenyltetrahydrofolate + H2O = (6R)-10-formyltetrahydrofolate + H(+) [RHEA:23700]
Member: methenyltetrahydrofolate cyclohydrolase (EC 3.5.4.9); methylenetetrahydrofolate dehydrogenase (NADP(+)) (EC 1.5.1.5). Genes: folD (GGD89_002204, A0A7W6RDQ5)
  (6R)-5,10-methenyltetrahydrofolate + H2O = (6R)-10-formyltetrahydrofolate + H(+) [RHEA:23700]
  (6R)-5,10-methylene-5,6,7,8-tetrahydrofolate + NADP(+) = (6R)-5,10-methenyltetrahydrofolate + NADPH [RHEA:22812]

Pathway: tetrahydrofolate interconversion (one-carbon metabolism) in Roseospira visakhapatnamensis.
